Cytosolic glycolysis

Organism: Arabidopsis halleri
Source: Plant Reactome R-AHA-1119570; GO: glycolytic process (GO:0006096)

Inferred computationally, by protein orthology, from the curated rice pathway; names of forms and residue numbers follow that pathway's proteins.

Parent pathway: Carbohydrate metabolism

Steps, following the curated links (steps without a link are placed after those that make their inputs):

1. Fructose 1,6-bisphosphate <=> dihydroxyacetone phosphate + glyceraldehyde 3-phosphate [cytosol]
F1,6PP → DHAP + GA3P
Takes place in: cytosol
Catalyst: fructose-bisphosphate aldolase, fructose-bisphosphate aldolase activity (EC 4.1.2.13)
Where:
  F1,6PP = beta-D-fructofuranose 1,6-bisphosphate(4-)
  DHAP = glycerone phosphate(2-)
  GA3P = D-glyceraldehyde 3-phosphate(2-)
  fructose-bisphosphate aldolase = any of Homologues of fructose-bisphospate aldolase (LOC_OS01G67860.1)
  Homologues of fructose-bisphospate aldolase (LOC_OS01G67860.1) = any of g20428, g03551, g15825
Leads to: step 2
Leads on, in another pathway, to: Fructose-bisphosphatase (in Calvin cycle); D-glyceraldehyde 3-phosphate <=> dihydroxyacetone phosphate (in Calvin cycle)

2. D-glyceraldehyde 3-phosphate + NAD+ + orthophosphate <=> 1,3-bisphospho-D-glycerate + NADH + H+ [cytosol]
GA3P + NAD+ + Pi → 1,3BPG + NADH + H+
Takes place in: cytosol
Catalyst: Homologues of glyceraldehyde-3-phosphate dehydrogenase (LOC_OS08G03290.1), glyceraldehyde-3-phosphate dehydrogenase (NAD+) (phosphorylating) activity (EC 1.2.1.12)
Where:
  1,3BPG = 3-phosphonato-D-glyceroyl phosphate(4-)
  Homologues of glyceraldehyde-3-phosphate dehydrogenase (LOC_OS08G03290.1) = any of g04721, g06153
Leads to: step 3
Leads on, in another pathway, to: 1,3-bisphospho-D-glycerate + ADP <=> 3-phosphoglycerate + ATP (in Calvin cycle); Fructose 1,6-bisphosphate <=> dihydroxyacetone phosphate + glyceraldehyde 3-phosphate (in Calvin cycle)

3. 1,3-bisphospho-D-glycerate + ADP <=> 3-phosphoglycerate + ATP [cytosol]
1,3BPG + ADP → 3PG + ATP
Takes place in: cytosol
Catalyst: phosphoglycerate kinase, phosphoglycerate kinase activity (EC 2.7.2.3)
Where:
  3PG = 3-phosphonato-D-glycerate(3-)
  phosphoglycerate kinase = any of g01522
Leads on, in another pathway, to: Glyceraldehyde-3-phosphate dehydrogenase (NAD(P)) (phosphorylating) (in Calvin cycle)

4. alpha-D-glucose 6-phosphate <=> fructose-6-phosphate [cytosol]
G6P → Fru(6)P
Takes place in: cytosol
Catalyst: glucose 6-phosphate isomerases, glucose-6-phosphate isomerase activity (EC 5.3.1.9)
Where:
  G6P = alpha-D-glucose 6-phosphate(2-)
  Fru(6)P = beta-D-fructofuranose 6-phosphate(2-)
  glucose 6-phosphate isomerases = any of Homologues of glucose-6-phosphate isomerase A, g10361
  Homologues of glucose-6-phosphate isomerase A = any of g22124, g20343, g32038
Follows, from another pathway: Phosphoglucomutase (in Starch biosynthesis)

Genes (10): g01522, g03551, g04721, g06153, g10361, g15825, g20343, g20428, g22124, g32038